One subsystem of EMBL GEMs Flavobacterium beibuense F44 8, a genome-scale metabolic model of Flavobacterium beibuense F44 8: 4 reactions and 1 gene.
The model file names no subsystems; reactions are grouped by the subsystem or pathway that their identifiers have in BiGG, VMH, KEGG or MetaCyc, so a group may be only a fragment of its pathway.

1. Dehydroshikimate dehydratase, EC 4.2.1.118
   3-Dehydroshikimate → H2O + 3,4-Dihydroxybenzoate  (cytosol)

2. Protocatechuate 3 4 dioxygenase, EC 1.13.11.3
   O2 + 3,4-Dihydroxybenzoate → 2 H+ + Cis,cis-Butadiene-1,2,4-tricarboxylate  (cytosol)

3. MUCCY kt, EC 5.5.1.2
   H+ + Cis,cis-Butadiene-1,2,4-tricarboxylate → 4-Carboxymuconolactone  (cytosol)

4. 3-oxoadipate enol-lactone hydrolase, EC 3.1.1.24
   H2O + 5-Oxo-4,5-dihydrofuran-2-acetate → H+ + 3-Oxoadipate  (cytosol)
   Genes: WP_035133280.1

Subsystem: Aromatic Compounds Degradation, B Ketoadipate pathway